Organism: Cucumis sativus
Source: MapMan bin assignment (MapMan store resource 536)

Genes assigned to this bin (1):
- csav3_3g041120

MapMan bin: RNA biosynthesis > RNA polymerase II-dependent transcription > transcription co-activation > TFIId complex > component TAF15
Identifier: 15.3.4.2.10
Parent bin: RNA biosynthesis > RNA polymerase II-dependent transcription > transcription co-activation > TFIId complex
